A KEGG organism pathway
Organism: Serratia rubidaea (Prokaryotes > Bacteria > Enterobacteria > Serratia)
Genes are placed on KEGG's reference pathway by orthology. The organism may not use every step.

Reaction sequence 1:
1) 5-Phospho-alpha-D-ribose 1-diphosphate + L-Glutamine => 5-Phosphoribosylamine. 5-Phosphoribosylamine + Diphosphate + L-Glutamate <=> L-Glutamine + 5-Phospho-alpha-D-ribose 1-diphosphate + H2O (R01072, EC 2.4.2.14). Catalysed by amidophosphoribosyltransferase: AXX16_1948.
2) 5-Phosphoribosylamine => 5'-Phosphoribosylglycinamide. ATP + 5-Phosphoribosylamine + Glycine <=> ADP + Orthophosphate + 5'-Phosphoribosylglycinamide (R04144, EC 6.3.4.13). Catalysed by phosphoribosylamine---glycine ligase: AXX16_0249.
3) 5'-Phosphoribosylglycinamide => 5'-Phosphoribosyl-N-formylglycinamide. 10-Formyltetrahydrofolate + 5'-Phosphoribosylglycinamide <=> Tetrahydrofolate + 5'-Phosphoribosyl-N-formylglycinamide (R04325, EC 2.1.2.2). Catalysed by phosphoribosylglycinamide formyltransferase 1: AXX16_1773. Alternatively: Formate + ATP + 5'-Phosphoribosylglycinamide <=> ADP + Orthophosphate + 5'-Phosphoribosyl-N-formylglycinamide (R06974, EC 6.3.1.21). Catalysed by phosphoribosylglycinamide formyltransferase 2: AXX16_2427.
4) 5'-Phosphoribosyl-N-formylglycinamide => 2-(Formamido)-N1-(5'-phosphoribosyl)acetamidine. ATP + 5'-Phosphoribosyl-N-formylglycinamide + L-Glutamine + H2O <=> ADP + Orthophosphate + 2-(Formamido)-N1-(5'-phosphoribosyl)acetamidine + L-Glutamate (R04463, EC 6.3.5.3). Catalysed by phosphoribosylformylglycinamidine synthase: AXX16_1668.
5) 2-(Formamido)-N1-(5'-phosphoribosyl)acetamidine => Aminoimidazole ribotide. ATP + 2-(Formamido)-N1-(5'-phosphoribosyl)acetamidine <=> ADP + Orthophosphate + Aminoimidazole ribotide (R04208, EC 6.3.3.1). Catalysed by phosphoribosylformylglycinamidine cyclo-ligase: AXX16_1774.
6) Aminoimidazole ribotide => 5-Carboxyamino-1-(5-phospho-D-ribosyl)imidazole. ATP + Aminoimidazole ribotide + HCO3- <=> ADP + Orthophosphate + 5-Carboxyamino-1-(5-phospho-D-ribosyl)imidazole (R07404, EC 6.3.4.18). Catalysed by 5-(carboxyamino)imidazole ribonucleotide synthase: AXX16_4018.
7) 5-Carboxyamino-1-(5-phospho-D-ribosyl)imidazole <=> 1-(5-Phospho-D-ribosyl)-5-amino-4-imidazolecarboxylate (R07405, EC 5.4.99.18). Catalysed by 5-(carboxyamino)imidazole ribonucleotide mutase: AXX16_4017.
8) 1-(5-Phospho-D-ribosyl)-5-amino-4-imidazolecarboxylate <=> 1-(5'-Phosphoribosyl)-5-amino-4-(N-succinocarboxamide)-imidazole. ATP + 1-(5-Phospho-D-ribosyl)-5-amino-4-imidazolecarboxylate + L-Aspartate <=> ADP + Orthophosphate + 1-(5'-Phosphoribosyl)-5-amino-4-(N-succinocarboxamide)-imidazole (R04591, EC 6.3.2.6). Catalysed by phosphoribosylaminoimidazole-succinocarboxamide synthase: AXX16_1786.
9) 1-(5'-Phosphoribosyl)-5-amino-4-(N-succinocarboxamide)-imidazole <=> 1-(5'-Phosphoribosyl)-5-amino-4-imidazolecarboxamide. 1-(5'-Phosphoribosyl)-5-amino-4-(N-succinocarboxamide)-imidazole <=> Fumarate + 1-(5'-Phosphoribosyl)-5-amino-4-imidazolecarboxamide (R04559, EC 4.3.2.2). Catalysed by adenylosuccinate lyase: AXX16_3261.
10) 1-(5'-Phosphoribosyl)-5-amino-4-imidazolecarboxamide => 1-(5'-Phosphoribosyl)-5-formamido-4-imidazolecarboxamide. 10-Formyltetrahydrofolate + 1-(5'-Phosphoribosyl)-5-amino-4-imidazolecarboxamide <=> Tetrahydrofolate + 1-(5'-Phosphoribosyl)-5-formamido-4-imidazolecarboxamide (R04560, EC 2.1.2.3). Catalysed by phosphoribosylaminoimidazolecarboxamide formyltransferase / IMP cyclohydrolase: AXX16_0248.
11) 1-(5'-Phosphoribosyl)-5-formamido-4-imidazolecarboxamide <=> IMP. IMP + H2O <=> 1-(5'-Phosphoribosyl)-5-formamido-4-imidazolecarboxamide (R01127, EC 3.5.4.10). Catalysed by phosphoribosylaminoimidazolecarboxamide formyltransferase / IMP cyclohydrolase: AXX16_0248.

Reaction sequence 2:
1) IMP => Xanthosine 5'-phosphate. IMP + NAD+ + H2O <=> Xanthosine 5'-phosphate + NADH + H+ (R01130, EC 1.1.1.205). Catalysed by IMP dehydrogenase: AXX16_1711.
2) Xanthosine 5'-phosphate => GMP. ATP + Xanthosine 5'-phosphate + Ammonia <=> AMP + Diphosphate + GMP (R01230, EC 6.3.5.2). Catalysed by GMP synthase (glutamine-hydrolysing): AXX16_1102, AXX16_1712. Alternatively: ATP + Xanthosine 5'-phosphate + L-Glutamine + H2O <=> AMP + Diphosphate + GMP + L-Glutamate (R01231, EC 6.3.5.2). Catalysed by GMP synthase (glutamine-hydrolysing): AXX16_1102, AXX16_1712.
3) GMP <=> GDP. ATP + GMP <=> ADP + GDP (R00332, EC 2.7.4.8). Catalysed by guanylate kinase: AXX16_0605.
4) GDP <=> GTP. ATP + GDP <=> ADP + GTP (R00330, EC 2.7.4.6). Catalysed by nucleoside-diphosphate kinase: AXX16_1694.

Reaction sequence 3:
1) IMP => N6-(1,2-Dicarboxyethyl)-AMP. GTP + IMP + L-Aspartate <=> GDP + Orthophosphate + N6-(1,2-Dicarboxyethyl)-AMP (R01135, EC 6.3.4.4). Catalysed by adenylosuccinate synthase: AXX16_0189.
2) N6-(1,2-Dicarboxyethyl)-AMP => AMP. N6-(1,2-Dicarboxyethyl)-AMP <=> Fumarate + AMP (R01083, EC 4.3.2.2). Catalysed by adenylosuccinate lyase: AXX16_3261.
3) AMP <=> ADP. ATP + AMP <=> 2 ADP (R00127, EC 2.7.4.3). Catalysed by adenylate kinase: AXX16_4039.
4) ADP <=> ATP. ATP + NDP <=> ADP + Nucleoside triphosphate (R00331, EC 2.7.4.6). Catalysed by nucleoside-diphosphate kinase: AXX16_1694.

Reaction sequence 4:
1) ADP => dADP. dADP + Thioredoxin disulfide + H2O <=> Thioredoxin + ADP (R02017, EC 1.17.4.1). Catalysed by ribonucleoside-diphosphate reductase alpha chain: AXX16_1612, AXX16_2010; ribonucleoside-diphosphate reductase beta chain: AXX16_1611, AXX16_2009.
2) dADP <=> dATP. ATP + dADP <=> ADP + dATP (R01137, EC 2.7.4.6). Catalysed by nucleoside-diphosphate kinase: AXX16_1694.
3) New starting compound: GDP => dGDP. dGDP + Thioredoxin disulfide + H2O <=> GDP + Thioredoxin (R02019, EC 1.17.4.1). Catalysed by ribonucleoside-diphosphate reductase alpha chain: AXX16_1612, AXX16_2010; ribonucleoside-diphosphate reductase beta chain: AXX16_1611, AXX16_2009.
4) dGDP <=> dGTP. ATP + dGDP <=> ADP + dGTP (R01857, EC 2.7.4.6). Catalysed by nucleoside-diphosphate kinase: AXX16_1694.
5) New starting compound: CDP => dCDP. dCDP + Thioredoxin disulfide + H2O <=> Thioredoxin + CDP (R02024, EC 1.17.4.1). Catalysed by ribonucleoside-diphosphate reductase alpha chain: AXX16_1612, AXX16_2010; ribonucleoside-diphosphate reductase beta chain: AXX16_1611, AXX16_2009.
6) dCDP => dCTP. ATP + dCDP <=> ADP + dCTP (R02326, EC 2.7.4.6). Catalysed by nucleoside-diphosphate kinase: AXX16_1694.
7) New starting compound: UDP => dUDP. dUDP + Thioredoxin disulfide + H2O <=> Thioredoxin + UDP (R02018, EC 1.17.4.1). Catalysed by ribonucleoside-diphosphate reductase alpha chain: AXX16_1612, AXX16_2010; ribonucleoside-diphosphate reductase beta chain: AXX16_1611, AXX16_2009.
8) dUDP => dUTP. ATP + dUDP <=> ADP + dUTP (R02331, EC 2.7.4.6). Catalysed by nucleoside-diphosphate kinase: AXX16_1694.

Reaction sequence 5 (genes listed for only part of it):
1) AMP => IMP. Reaction R00181. No gene is listed for this step.
2) IMP => Inosine. IMP + H2O <=> Inosine + Orthophosphate (R01126, EC 3.1.3.5, 3.1.3.-). Catalysed by 5'-nucleotidase: AXX16_3953; 5'/3'-nucleotidase: AXX16_0009, AXX16_4313; 5'-nucleotidase / UDP-sugar diphosphatase: AXX16_4031; GMP/IMP 5'-nucleotidase: AXX16_0797.
3) From the substrate of step 1: AMP => Adenosine. AMP + H2O <=> Adenosine + Orthophosphate (R00183, EC 3.1.3.5). Catalysed by 5'-nucleotidase: AXX16_3953; 5'/3'-nucleotidase: AXX16_0009, AXX16_4313; 5'-nucleotidase / UDP-sugar diphosphatase: AXX16_4031.
4) Adenosine => Inosine. Adenosine + H2O <=> Inosine + Ammonia (R01560, EC 3.5.4.4). Catalysed by adenosine deaminase: AXX16_2745; purine-nucleoside/S-methyl-5'-thioadenosine phosphorylase / adenosine deaminase: AXX16_4255.
5) Inosine <=> Hypoxanthine. Inosine + Orthophosphate <=> Hypoxanthine + alpha-D-Ribose 1-phosphate (R01863, EC 2.4.2.1). Catalysed by purine-nucleoside phosphorylase: AXX16_4498; purine-nucleoside/S-methyl-5'-thioadenosine phosphorylase / adenosine deaminase: AXX16_4255; purine/pyrimidine-nucleoside phosphorylase: AXX16_4140.
6) Hypoxanthine => Xanthine. Hypoxanthine + NAD+ + H2O <=> Xanthine + NADH + H+ (R01768, EC 1.17.1.4). Catalysed by xanthine dehydrogenase large subunit: AXX16_2779.
7) Xanthine => Urate. Xanthine + NAD+ + H2O <=> Urate + NADH + H+ (R02103, EC 1.17.1.4). Catalysed by xanthine dehydrogenase large subunit: AXX16_2779.

Reaction sequence 6 (genes listed for only part of it):
1) Xanthine => Urate. Reaction R02103 (AXX16_2779), as in step 7 of reaction sequence 5.
2) Urate => 5-Hydroxyisourate. Urate + NADH + H+ + Oxygen <=> 5-Hydroxyisourate + NAD+ + H2O (R09514, EC 1.14.13.113). Catalysed by FAD-dependent urate hydroxylase: AXX16_3421.
3) 5-Hydroxyisourate => 5-Hydroxy-2-oxo-4-ureido-2,5-dihydro-1H-imidazole-5-carboxylate. 5-Hydroxyisourate + H2O <=> 5-Hydroxy-2-oxo-4-ureido-2,5-dihydro-1H-imidazole-5-carboxylate (R06601, EC 3.5.2.17). Catalysed by 5-hydroxyisourate hydrolase: AXX16_3418.
4) 5-Hydroxy-2-oxo-4-ureido-2,5-dihydro-1H-imidazole-5-carboxylate => (S)-Allantoin. 5-Hydroxy-2-oxo-4-ureido-2,5-dihydro-1H-imidazole-5-carboxylate <=> (S)-Allantoin + CO2 (R06604, EC 4.1.1.97). Catalysed by 2-oxo-4-hydroxy-4-carboxy-5-ureidoimidazoline decarboxylase: AXX16_3419.
5) (S)-Allantoin <=> Allantoate. (S)-Allantoin + H2O <=> Allantoate (R02425, EC 3.5.2.5). Catalysed by allantoinase: AXX16_3414.
6) Allantoate <=> Urea. Reaction R02422. No gene is listed for this step.

Reaction sequence 7:
1) GMP => Guanosine. GMP + H2O <=> Guanosine + Orthophosphate (R01227, EC 3.1.3.5, 3.1.3.-). Catalysed by 5'-nucleotidase: AXX16_3953; 5'/3'-nucleotidase: AXX16_0009, AXX16_4313; 5'-nucleotidase / UDP-sugar diphosphatase: AXX16_4031; GMP/IMP 5'-nucleotidase: AXX16_0797.
2) Guanosine <=> Guanine. Guanosine + Orthophosphate <=> Guanine + alpha-D-Ribose 1-phosphate (R02147, EC 2.4.2.1). Catalysed by purine-nucleoside phosphorylase: AXX16_4498; purine-nucleoside/S-methyl-5'-thioadenosine phosphorylase / adenosine deaminase: AXX16_4255; purine/pyrimidine-nucleoside phosphorylase: AXX16_4140.
3) Guanine => Xanthine. Guanine + H2O <=> Xanthine + Ammonia (R01676, EC 3.5.4.3). Catalysed by guanine deaminase: AXX16_2777.
4) Xanthine => Urate. Reaction R02103 (AXX16_2779), as in step 7 of reaction sequence 5.

Further reactions:
D-Ribose 5-phosphate => 5-Phospho-alpha-D-ribose 1-diphosphate. ATP + D-Ribose 5-phosphate <=> AMP + 5-Phospho-alpha-D-ribose 1-diphosphate (R01049, EC 2.7.6.1). Catalysed by ribose-phosphate pyrophosphokinase: AXX16_0850, AXX16_2556.
1-(5'-Phosphoribosyl)-5-amino-4-imidazolecarboxamide <=> 5-Amino-4-imidazolecarboxyamide. 1-(5'-Phosphoribosyl)-5-amino-4-imidazolecarboxamide + Diphosphate <=> 5-Amino-4-imidazolecarboxyamide + 5-Phospho-alpha-D-ribose 1-diphosphate (R04378, EC 2.4.2.7). Catalysed by adenine phosphoribosyltransferase: AXX16_4044.
AMP => Adenine. AMP + H2O <=> Adenine + D-Ribose 5-phosphate (R00182, EC 3.2.2.4). Catalysed by AMP nucleosidase: AXX16_2125; pyrimidine/purine-5'-nucleotide nucleosidase: AXX16_1535.
Adenine => Hypoxanthine. Adenine + H2O <=> Hypoxanthine + Ammonia (R01244, EC 3.5.4.2). Catalysed by adenine deaminase: AXX16_4062.
Hypoxanthine => IMP. IMP + Diphosphate <=> Hypoxanthine + 5-Phospho-alpha-D-ribose 1-diphosphate (R01132, EC 2.4.2.8). Catalysed by hypoxanthine phosphoribosyltransferase: AXX16_1364.
Adenine <=> Deoxyadenosine. Deoxyadenosine + Orthophosphate <=> Adenine + 2-Deoxy-D-ribose 1-phosphate (R02557, EC 2.4.2.1). Catalysed by purine-nucleoside phosphorylase: AXX16_4498.
dAMP <=> dADP. ATP + dAMP <=> ADP + dADP (R01547, EC 2.7.4.3). Catalysed by adenylate kinase: AXX16_4039.
dAMP <=> Deoxyadenosine. dAMP + H2O <=> Deoxyadenosine + Orthophosphate (R02088, EC 3.1.3.5, 3.1.3.89). Catalysed by 5'-nucleotidase: AXX16_3953; 5'/3'-nucleotidase: AXX16_0009, AXX16_4313; 5'-deoxynucleotidase: AXX16_1974; 5'-nucleotidase / UDP-sugar diphosphatase: AXX16_4031.
Deoxyadenosine => Deoxyinosine. Deoxyadenosine + H2O <=> Deoxyinosine + Ammonia (R02556, EC 3.5.4.4). Catalysed by adenosine deaminase: AXX16_2745.
Deoxyinosine <=> Hypoxanthine. Deoxyinosine + Orthophosphate <=> Hypoxanthine + 2-Deoxy-D-ribose 1-phosphate (R02748, EC 2.4.2.1). Catalysed by purine-nucleoside phosphorylase: AXX16_4498.
AMP <=> Adenine. AMP + Diphosphate <=> Adenine + 5-Phospho-alpha-D-ribose 1-diphosphate (R00190, EC 2.4.2.7). Catalysed by adenine phosphoribosyltransferase: AXX16_4044.
Inosine <=> IMP. ATP + Inosine <=> ADP + IMP (R01131, EC 2.7.1.73). Catalysed by inosine kinase: AXX16_4034.
Adenosine <=> Adenine. Adenosine + Orthophosphate <=> Adenine + alpha-D-Ribose 1-phosphate (R01561, EC 2.4.2.1). Catalysed by purine-nucleoside phosphorylase: AXX16_4498; purine-nucleoside/S-methyl-5'-thioadenosine phosphorylase / adenosine deaminase: AXX16_4255; purine/pyrimidine-nucleoside phosphorylase: AXX16_4140.
Xanthine => Xanthosine 5'-phosphate. Xanthosine 5'-phosphate + Diphosphate <=> Xanthine + 5-Phospho-alpha-D-ribose 1-diphosphate (R02142, EC 2.4.2.22, 2.4.2.8). Catalysed by hypoxanthine phosphoribosyltransferase: AXX16_1364; xanthine phosphoribosyltransferase: AXX16_4189.
Xanthosine 5'-phosphate => Xanthosine. Xanthosine 5'-phosphate + H2O <=> Xanthosine + Orthophosphate (R02719, EC 3.1.3.5). Catalysed by 5'-nucleotidase: AXX16_3953; 5'/3'-nucleotidase: AXX16_0009, AXX16_4313; 5'-nucleotidase / UDP-sugar diphosphatase: AXX16_4031.
Xanthosine <=> Xanthine. Xanthosine + Orthophosphate <=> Xanthine + alpha-D-Ribose 1-phosphate (R02297, EC 2.4.2.1). Catalysed by purine-nucleoside phosphorylase: AXX16_4498; purine/pyrimidine-nucleoside phosphorylase: AXX16_4140.
(S)-Allantoin <=> (R)(-)-Allantoin (R03925, EC 5.1.99.3). Catalysed by allantoin racemase: AXX16_3415.
Allantoate => (S)-Ureidoglycine. Allantoate + H2O <=> (S)-Ureidoglycine + Ammonia + CO2 (R02423, EC 3.5.3.9). Catalysed by allantoate deiminase: AXX16_3403.
Carbamoyl phosphate => HCO3- + Ammonia. ATP + Ammonia + HCO3- <=> ADP + Carbamoyl phosphate + H2O (R00150, EC 2.7.2.2). Catalysed by carbamate kinase: AXX16_4431.
Oxamate => Oxalate + Ammonia. Oxamate + H2O <=> Oxalate + Ammonia (R11617, EC 3.5.1.126). Catalysed by oxamate amidohydrolase: AXX16_3410.
(S)-Ureidoglycine => Glycine + Oxalureate. (S)-Ureidoglycine + Glyoxylate <=> Glycine + Oxalureate (R10908, EC 2.6.1.112). Catalysed by (S)-ureidoglycine---glyoxylate transaminase: AXX16_3404.
P1,P4-Bis(5'-adenosyl)tetraphosphate => ADP. P1,P4-Bis(5'-adenosyl)tetraphosphate + H2O <=> 2 ADP (R00125, EC 3.6.1.41). Catalysed by bis(5'-nucleosyl)-tetraphosphatase (symmetrical): AXX16_4426.
ATP => AMP. ATP + H2O <=> AMP + Diphosphate (R00087, EC 3.6.1.9). Catalysed by nucleoside triphosphate diphosphatase: AXX16_4348.
ATP => 3',5'-Cyclic AMP. ATP <=> 3',5'-Cyclic AMP + Diphosphate (R00089, EC 4.6.1.1). Catalysed by adenylate cyclase, class 1: AXX16_0377.
3',5'-Cyclic AMP => AMP. 3',5'-Cyclic AMP + H2O <=> AMP (R00191, EC 3.1.4.17, 3.1.4.53). Catalysed by 3',5'-cyclic-nucleotide phosphodiesterase: AXX16_3924; 3',5'-cyclic-AMP phosphodiesterase: AXX16_1147.
ATP => dATP. ATP + Formate <=> dATP + CO2 + H2O (R11634, EC 1.1.98.6). Catalysed by ribonucleoside-triphosphate reductase (formate): AXX16_0095.
GMP => IMP. IMP + Ammonia + NADP+ <=> GMP + NADPH + H+ (R01134, EC 1.7.1.7). Catalysed by GMP reductase: AXX16_4374.
GMP <=> Guanosine. ATP + Guanosine <=> ADP + GMP (R01228, EC 2.7.1.73). Catalysed by inosine kinase: AXX16_4034.
Guanine => GMP. GMP + Diphosphate <=> Guanine + 5-Phospho-alpha-D-ribose 1-diphosphate (R01229, EC 2.4.2.22, 2.4.2.8). Catalysed by hypoxanthine phosphoribosyltransferase: AXX16_1364; xanthine phosphoribosyltransferase: AXX16_4189.
dGTP => dGMP. dGTP + H2O <=> dGMP + Diphosphate (R01855, EC 3.6.1.-). Catalysed by XTP/dITP diphosphohydrolase: AXX16_1314.
dGMP <=> Deoxyguanosine. dGMP + H2O <=> Deoxyguanosine + Orthophosphate (R01968, EC 3.1.3.5, 3.1.3.89). Catalysed by 5'-nucleotidase: AXX16_3953; 5'/3'-nucleotidase: AXX16_0009, AXX16_4313; 5'-deoxynucleotidase: AXX16_1974; 5'-nucleotidase / UDP-sugar diphosphatase: AXX16_4031.
dGMP <=> dGDP. ATP + dGMP <=> ADP + dGDP (R02090, EC 2.7.4.8). Catalysed by guanylate kinase: AXX16_0605.
N6-Succino-2-amino-2'-deoxyadenylate => dZMP. N6-Succino-2-amino-2'-deoxyadenylate <=> dZMP + Fumarate (R12851, EC 4.3.2.2). Catalysed by adenylosuccinate lyase: AXX16_3261.
dZMP => dZDP. dZMP + ATP <=> dZDP + ADP (R12852, EC 2.7.4.8). Catalysed by guanylate kinase: AXX16_0605.
dZDP => dZTP. dZDP + ATP <=> dZTP + ADP (R12853, EC 2.7.4.6). Catalysed by nucleoside-diphosphate kinase: AXX16_1694.
Deoxyguanosine <=> Guanine. Deoxyguanosine + Orthophosphate <=> Guanine + 2-Deoxy-D-ribose 1-phosphate (R01969, EC 2.4.2.1). Catalysed by purine-nucleoside phosphorylase: AXX16_4498.
dGTP => Deoxyguanosine. dGTP + H2O <=> Deoxyguanosine + Triphosphate (R01856, EC 3.1.5.1). Catalysed by dGTPase: AXX16_4362.
GTP => GMP. GTP + H2O <=> GMP + Diphosphate (R00426, EC 3.6.1.9). Catalysed by nucleoside triphosphate diphosphatase: AXX16_4348.
GTP => Guanosine 3'-diphosphate 5'-triphosphate. ATP + GTP <=> AMP + Guanosine 3'-diphosphate 5'-triphosphate (R00429, EC 2.7.6.5). Catalysed by GTP pyrophosphokinase: AXX16_4349; GTP diphosphokinase / guanosine-3',5'-bis(diphosphate) 3'-diphosphatase: AXX16_0603.
Guanosine 3'-diphosphate 5'-triphosphate <=> Guanosine 3',5'-bis(diphosphate). Guanosine 3'-diphosphate 5'-triphosphate + H2O <=> Guanosine 3',5'-bis(diphosphate) + Orthophosphate (R03409, EC 3.6.1.11, 3.6.1.40). Catalysed by exopolyphosphatase / guanosine-5'-triphosphate,3'-diphosphate pyrophosphatase: AXX16_0400, AXX16_1765.
Guanosine 3',5'-bis(diphosphate) <=> GDP. Guanosine 3',5'-bis(diphosphate) + H2O <=> GDP + Diphosphate (R00336, EC 3.1.7.2). Catalysed by GTP diphosphokinase / guanosine-3',5'-bis(diphosphate) 3'-diphosphatase: AXX16_0603.
GTP => 3',5'-Cyclic GMP. GTP <=> 3',5'-Cyclic GMP + Diphosphate (R00434, EC 4.6.1.1). Catalysed by adenylate cyclase, class 1: AXX16_0377.
3',5'-Cyclic GMP => GMP. 3',5'-Cyclic GMP + H2O <=> GMP (R01234, EC 3.1.4.17). Catalysed by 3',5'-cyclic-nucleotide phosphodiesterase: AXX16_3924.
GTP => dGTP. GTP + Formate <=> dGTP + CO2 + H2O (R11633, EC 1.1.98.6). Catalysed by ribonucleoside-triphosphate reductase (formate): AXX16_0095.
ITP => IDP. ITP + H2O <=> IDP + Orthophosphate (R00719, EC 3.6.1.73). Catalysed by inosine/xanthosine triphosphatase: AXX16_4486.
IDP <=> ITP. ATP + IDP <=> ADP + ITP (R00722, EC 2.7.4.6). Catalysed by nucleoside-diphosphate kinase: AXX16_1694.
ITP => IMP. ITP + H2O <=> IMP + Diphosphate (R00720, EC 3.6.1.66). Catalysed by XTP/dITP diphosphohydrolase: AXX16_1314; nucleoside triphosphate diphosphatase: AXX16_4348.
ADP-ribose => D-Ribose 5-phosphate. ADP-ribose + H2O <=> AMP + D-Ribose 5-phosphate (R01054, EC 3.6.1.13, 3.6.1.-). Catalysed by ADP-ribose diphosphatase: AXX16_1145; ADP compounds hydrolase: AXX16_0800.
alpha-D-Ribose 1-phosphate <=> D-Ribose 5-phosphate (R01057, EC 5.4.2.2, 5.4.2.7). Catalysed by phosphoglucomutase: AXX16_3938; phosphopentomutase: AXX16_4499.
XTP => Xanthosine 5'-phosphate. XTP + H2O <=> Xanthosine 5'-phosphate + Diphosphate (R02720, EC 3.6.1.66). Catalysed by XTP/dITP diphosphohydrolase: AXX16_1314.
dIDP <=> dITP. ATP + dIDP <=> ADP + dITP (R03530, EC 2.7.4.6). Catalysed by nucleoside-diphosphate kinase: AXX16_1694.
dITP => 2'-Deoxyinosine 5'-phosphate. dITP + H2O <=> 2'-Deoxyinosine 5'-phosphate + Diphosphate (R03531, EC 3.6.1.66). Catalysed by XTP/dITP diphosphohydrolase: AXX16_1314.
2',3'-Cyclic AMP => 3'-AMP. 2',3'-Cyclic AMP + H2O <=> 3'-AMP (R03537, EC 3.1.4.16). Catalysed by 2',3'-cyclic-nucleotide 2'-phosphodiesterase / 3'-nucleotidase: AXX16_0171, AXX16_0740, AXX16_1285.
3'-AMP => Adenosine. 3'-AMP + H2O <=> Adenosine + Orthophosphate (R01562, EC 3.1.3.6). Catalysed by 2',3'-cyclic-nucleotide 2'-phosphodiesterase / 3'-nucleotidase: AXX16_0171, AXX16_0740, AXX16_1285; 5'/3'-nucleotidase: AXX16_0009, AXX16_4313.
2',3'-Cyclic GMP => Guanosine 3'-phosphate. 2',3'-Cyclic GMP + H2O <=> Guanosine 3'-phosphate (R05135, EC 3.1.4.16). Catalysed by 2',3'-cyclic-nucleotide 2'-phosphodiesterase / 3'-nucleotidase: AXX16_0171, AXX16_0740, AXX16_1285.
Guanosine 3'-phosphate => Guanosine. Guanosine 3'-phosphate + H2O <=> Guanosine + Orthophosphate (R02148, EC 3.1.3.6). Catalysed by 2',3'-cyclic-nucleotide 2'-phosphodiesterase / 3'-nucleotidase: AXX16_0171, AXX16_0740, AXX16_1285; 5'/3'-nucleotidase: AXX16_0009, AXX16_4313.
Sulfate => Adenylyl sulfate. ATP + Sulfate <=> Diphosphate + Adenylyl sulfate (R00529, EC 2.7.7.4). Catalysed by sulfate adenylyltransferase subunit 1: AXX16_4324; sulfate adenylyltransferase subunit 2: AXX16_4325.
Adenylyl sulfate => 3'-Phosphoadenylyl sulfate. ATP + Adenylyl sulfate <=> ADP + 3'-Phosphoadenylyl sulfate (R00509, EC 2.7.1.25). Catalysed by adenylylsulfate kinase: AXX16_4323.

Other genes on the map:
AXX16_2778: Xanthine dehydrogenase, iron-sulfur cluster and FAD-binding subunit
AXX16_3412: Asp-tRNAAsn/Glu-tRNAGln amidotransferase

This pathway is Purine metabolism - Serratia rubidaea.
KEGG pathway srz00230
Class: Metabolism > Nucleotide metabolism

Modules complete in this genome:
De novo purine biosynthesis, PRPP + glutamine => IMP (M00048)
Adenine ribonucleotide biosynthesis, IMP => ADP,ATP (M00049)
Guanine ribonucleotide biosynthesis, IMP => GDP,GTP (M00050)
Deoxyribonucleotide biosynthesis, ADP/GDP/CDP/UDP => dATP/dGTP/dCTP/dUTP (M00053)
PRPP biosynthesis, ribose-5P => PRPP (M00005)
